Nitrotoluene degradation - Prauserella marina
KEGG pathway pmad00633
Organism: Prauserella marina (Prokaryotes > Bacteria > Actinomycetota > Prauserella)
The steps and any description are KEGG's general ones. This genome's genes are matched to them by orthology.
Class: Metabolism > Xenobiotics biodegradation and metabolism

[Reactions]
* Trinitrotoluene => 4-Hydroxylamino-2,6-dinitrotoluene. Trinitrotoluene + 2 NADPH + 2 H+ <=> 4-Hydroxylamino-2,6-dinitrotoluene + 2 NADP+ + H2O (R08014, EC 1.-.-.-). Catalysed by N-ethylmaleimide reductase: BAY61_20235.
* Trinitrotoluene => 4-Hydroxylamino-2,6-dinitrotoluene. Trinitrotoluene + 2 NADH + 2 H+ <=> 4-Hydroxylamino-2,6-dinitrotoluene + 2 NAD+ + H2O (R08017, EC 1.-.-.-). Catalysed by N-ethylmaleimide reductase: BAY61_20235.
* Trinitrotoluene => 2-Hydroxylamino-4,6-dinitrotoluene. Trinitrotoluene + 2 NADH + 2 H+ <=> 2-Hydroxylamino-4,6-dinitrotoluene + 2 NAD+ + H2O (R08042, EC 1.-.-.-). Catalysed by N-ethylmaleimide reductase: BAY61_20235.
